Organism: Thauera aromatica K172. Proteins placed by automatic annotation (unreviewed entries).

Sub-pathway: heme O from protoheme
Step 1 of 1: heme o synthase (EC 2.5.1.141). Genes: ctaB (Tharo_0760, A0A2R4BKA6)
  heme b + (2E,6E)-farnesyl diphosphate + H2O = Fe(II)-heme o + diphosphate [RHEA:28070]

Pathway: heme O biosynthesis (porphyrin-containing compound metabolism) in Thauera aromatica K172.
